A KEGG organism pathway
Organism: Acidihalobacter aeolianus (Prokaryotes > Bacteria > other Gammaproteobacteria > Acidihalobacter)
The steps and any description are KEGG's general ones. This genome's genes are matched to them by orthology.

## Reactions
- Geranylgeranyl diphosphate => Prephytoene diphosphate. 2 Geranylgeranyl diphosphate <=> Diphosphate + Prephytoene diphosphate (R02065, EC 2.5.1.32). Catalysed by 15-cis-phytoene synthase: BJI67_09180.
- Prephytoene diphosphate => 15-cis-Phytoene. Prephytoene diphosphate <=> Diphosphate + 15-cis-Phytoene (R04218, EC 2.5.1.32). Catalysed by 15-cis-phytoene synthase: BJI67_09180.
- Prephytoene diphosphate => 15-cis-Phytoene. Prephytoene diphosphate <=> all-trans-Phytoene + Diphosphate (R07270, EC 2.5.1.32). Catalysed by 15-cis-phytoene synthase: BJI67_09180.

The pathway described above: Carotenoid biosynthesis - Acidihalobacter aeolianus
KEGG pathway aaeo00906
Class: Metabolism > Metabolism of terpenoids and polyketides
